MapMan bin: RNA biosynthesis > DNA-dependent RNA polymerase (Pol) complexes > Pol I-V shared regulatory components > subunit 6
Species: Brassica napus
Database: MapMan bin assignment (PLAZA 5.0)
Identifier: 15.1.6.4
Parent bin: RNA biosynthesis > DNA-dependent RNA polymerase (Pol) complexes > Pol I-V shared regulatory components

Genes assigned to this bin (4):
- A04p12880
- A09p03630
- C04p46580
- C09p03860
